Heme O biosynthesis in Herpetosiphon geysericola

Class: Porphyrin-containing compound metabolism. Proteins placed by automatic annotation (unreviewed entries).

Sub-pathway: heme O from protoheme
Step 1 of 1: heme o synthase (EC 2.5.1.141). Genes: ctaB (SE18_18450, A0A0P6YR59)
  heme b + (2E,6E)-farnesyl diphosphate + H2O = Fe(II)-heme o + diphosphate [RHEA:28070]
